Toluene degradation - Labrenzia sp. THAF35
KEGG pathway labt00623
Organism: Labrenzia sp. THAF35 (Prokaryotes > Bacteria > Alphaproteobacteria > Labrenzia)
Derived from the reference map by orthology, which does not show that the pathway is active here.
Class: Metabolism > Xenobiotics biodegradation and metabolism

## Reactions
3-Cresol => 2,3-Dihydroxytoluene. 3-Cresol + Oxygen + NADPH + H+ <=> 2,3-Dihydroxytoluene + NADP+ + H2O (R03566, EC 1.14.13.7). Catalysed by phenol 2-monooxygenase (NADPH): pcpB (FIU93_03150).
4-Methylcatechol => 3-Methyl-cis,cis-hexadienedioate. 4-Methylcatechol + Oxygen <=> 3-Methyl-cis,cis-hexadienedioate (R05299, EC 1.13.11.1). Catalysed by catechol 1,2-dioxygenase: chqB (FIU93_09600).
